# C5-Branched dibasic acid metabolism - Cajanus cajan (pigeon pea)
KEGG pathway ccaj00660
Organism: Cajanus cajan (pigeon pea) (Eukaryotes > Plants > Eudicots > Pea family)
Derived from the reference map by orthology, which does not show that the pathway is active here.
Class: Metabolism > Carbohydrate metabolism

## Isoleucine biosynthesis, pyruvate => 2-oxobutanoate (module M00535, partly present)
Step 1: Pyruvate => (R)-2-Methylmalate. Reaction R07399. No gene is listed for this step.
Step 2: (R)-2-Methylmalate <=> 2-Methylmaleate. (R)-2-Methylmalate <=> 2-Methylmaleate + H2O (R03896, EC 4.2.1.35). Catalysed by 3-isopropylmalate/(R)-2-methylmalate dehydratase large subunit: 109793178, 109805289; 3-isopropylmalate/(R)-2-methylmalate dehydratase small subunit: 109808207.
Step 3: 2-Methylmaleate <=> D-erythro-3-Methylmalate. 2-Methylmaleate + H2O <=> D-erythro-3-Methylmalate (R03898, EC 4.2.1.35). Catalysed by 3-isopropylmalate/(R)-2-methylmalate dehydratase large subunit: 109793178, 109805289; 3-isopropylmalate/(R)-2-methylmalate dehydratase small subunit: 109808207.
Step 4: D-erythro-3-Methylmalate <=> 2-Oxobutanoate. 2-Oxobutanoate + CO2 + NADH + H+ <=> D-erythro-3-Methylmalate + NAD+ (R00994, EC 1.1.1.85). Catalysed by 3-isopropylmalate dehydrogenase: 109807708.

## Further reactions
- Pyruvate => (S)-2-Acetolactate. (S)-2-Acetolactate + CO2 <=> 2 Pyruvate (R00226, EC 2.2.1.6). Catalysed by acetolactate synthase I/II/III large subunit: 109797293, 109804367; acetolactate synthase I/III small subunit: 109803230.

## Compounds on the reference map, across all species
Pyruvate; Acetyl-CoA; L-Glutamate; 2-Oxoglutarate; Acetate; Glyoxylate; Propanoyl-CoA; 2-Oxobutanoate; cis-Aconitate; Itaconate; Itaconyl-CoA; 4-Methylene-L-glutamate; (R)-Acetoin; (3S)-Citramalyl-CoA; 4-Methylene-L-glutamine; Mesaconate; 2-Methylmaleate; trans-Aconitate; (R)-2-Methylmalate; (S)-2-Methylmalate; 2-Hydroxyglutarate; Propanoyl phosphate; L-threo-3-Methylaspartate; (S)-2-Acetolactate; L-erythro-3-Methylmalyl-CoA; 2-Methylfumaryl-CoA; L-threo-3-Methylmalate; Methyloxaloacetate; D-threo-3-Methylmalate; D-erythro-3-Methylmalate; Parapyruvate; 4-Hydroxy-4-methylglutamate; 4-Methylene-2-oxoglutarate; 4-Methyl-L-glutamate; 2-Hydroxyparaconate

## Related pathways
- Glycolysis / Gluconeogenesis; Citrate cycle (TCA cycle); Alanine, aspartate and glutamate metabolism; Valine, leucine and isoleucine biosynthesis; Pyruvate metabolism; Propanoate metabolism; Nicotinate and nicotinamide metabolism
